L-kynurenine degradation in Saccharomyces kudriavzevii IFO 1802

Class: Amino-acid degradation. Proteins placed by automatic annotation (unreviewed entries).

Sub-pathway: L-alanine and anthranilate from L-kynurenine
Step 1 of 1: kynureninase (EC 3.7.1.3). Genes: YLR231C (SKUD_175602, J6EEW6)
  3-hydroxy-L-kynurenine + H2O = 3-hydroxyanthranilate + L-alanine + H(+) [RHEA:25143]
  L-kynurenine + H2O = anthranilate + L-alanine + H(+) [RHEA:16813]
